Pathway: Ether lipid metabolism - Streptomyces leeuwenhoekii
KEGG pathway sle00565
Organism: Streptomyces leeuwenhoekii (Prokaryotes > Bacteria > Actinomycetota > Streptomyces)
The steps and any description are KEGG's general ones. This genome's genes are matched to them by orthology.
Class: Metabolism > Lipid metabolism

## Reactions
- O-1-Alk-1-enyl-2-acyl-sn-glycero-3-phosphoethanolamine => 1-Alkenyl-2-acylglycerol. O-1-Alk-1-enyl-2-acyl-sn-glycero-3-phosphoethanolamine + H2O <=> 1-Alkenyl-2-acylglycerol + Ethanolamine phosphate (R07381, EC 3.1.4.3). Catalysed by phospholipase C: sle_11360.
- Acylglycerone phosphate => O-Alkylglycerone phosphate. Acylglycerone phosphate + Long-chain alcohol <=> O-Alkylglycerone phosphate + Long-chain acid anion (R04311, EC 2.5.1.26). Catalysed by alkyldihydroxyacetonephosphate synthase: sle_04430.
